Organism: Marchantia polymorpha
Source: MapMan bin assignment (MapMan store resource 538)

Genes assigned to this bin (1):
- mapoly0107s0035

MapMan bin: Secondary metabolism > terpenoids > methylerythritol phosphate (MEP) pathway > 2-C-methyl-D-erythritol 2,4-cyclodiphosphate synthase
Identifier: 9.1.2.6
Parent bin: Secondary metabolism > terpenoids > methylerythritol phosphate (MEP) pathway
